Cysteine and methionine metabolism in Pseudogulbenkiania sp. (strain NH8B)
Subsystem of Path2Models BMID000000141975, a genome-scale metabolic model of Pseudogulbenkiania sp. (strain NH8B). It holds 30 reactions and 32 genes.
The model assigns no subsystems; reactions are grouped by the KEGG pathway of their KEGG reaction, so a group may be only a fragment of its pathway. Arrows are two-way because the pipeline did not curate directions.

1. L-serine hydro-lyase (adding homocysteine; L-cystathionine-forming), EC 4.2.1.22
   H2O + L-cystathionine dizwitterion <=> homocysteine zwitterion + L-serine  (intracellular)
   Genes: NH8B_0056

2. O4-succinyl-L-homoserine:hydrogen sulfide S-(3-amino-3-carboxypropyl)transferase, EC 2.5.1.-, 2.5.1.48, 4.2.99.9
   O-succinyl-L-homoserinate(1-) + hydrogen sulfide <=> homocysteine zwitterion + succinate(2-)  (intracellular)
   Genes: NH8B_2636

3. 5-Methyltetrahydrofolate:L-homocysteine S-methyltransferase, EC 2.1.1.13, 2.1.1.14
   L-methionine zwitterion + (6S)-5,6,7,8-tetrahydrofolate <=> homocysteine zwitterion + 5-methyltetrahydrofolate(2-)  (intracellular)
   Genes: NH8B_0054 or NH8B_0796 or NH8B_1552

4. L-cystathionine L-homocysteine-lyase (deaminating; pyruvate-forming), EC 4.4.1.8
   H2O + L-cystathionine dizwitterion <=> homocysteine zwitterion + NH4(+) + pyruvate  (intracellular)
   Genes: NH8B_3570

5. 5-Methyltetrahydropteroyltri-L-glutamate:L-homocysteine S-methyltransferase, EC 2.1.1.14
   homocysteine zwitterion + 5-methyltetrahydropteroyltri-L-glutamate(4-) <=> tetrahydropteroyltri-L-glutamate(4-) + L-methionine zwitterion  (intracellular)
   Genes: NH8B_0796 or NH8B_0054 or NH8B_1552

6. R07396, EC 2.6.1.2, 2.6.1.42, 2.6.1.5, 2.6.1.57, 2.6.1.6, 2.6.1.73
   4-methylthio-2-oxobutanoate + L-glutamate <=> 2-oxoglutarate + L-methionine zwitterion  (intracellular)
   Genes: NH8B_1478 or NH8B_2658

7. ATP:L-methionine S-adenosyltransferase, EC 2.5.1.6
   H2O + ATP + L-methionine zwitterion <=> diphosphate(3-) + S-adenosyl-L-methionine + phosphate  (intracellular)
   Genes: NH8B_0632

8. S-Adenosyl-L-methionine:DNA (cytosine-5-)-methyltransferase, EC 2.1.1.37
   H(+) + a DNA 5-methylcytosine + S-adenosyl-L-homocysteine <=> DNA-Cytosines + S-adenosyl-L-methionine  (intracellular)
   Genes: NH8B_0011 or NH8B_0946 or NH8B_1674 or NH8B_2105

9. S-Adenosyl-L-methionine:L-homocysteine S-methyltransferase, EC 2.1.1.-, 2.1.1.10
   H(+) + S-adenosyl-L-homocysteine + L-methionine zwitterion <=> homocysteine zwitterion + S-adenosyl-L-methionine  (intracellular)
   Genes: NH8B_1552 or NH8B_0054 or NH8B_0796

10. S-Adenosyl-L-homocysteine hydrolase, EC 3.3.1.1
   S-adenosyl-L-homocysteine + H2O <=> homocysteine zwitterion + adenosine  (intracellular)
   Genes: NH8B_0633

11. Trimethylaminoacetate:L-homosysteine S-methyltransferase, EC 2.1.1.5
   homocysteine zwitterion + betaine <=> N,N-dimethylglycine zwitterion + L-methionine zwitterion  (intracellular)
   Genes: NH8B_0054 or NH8B_0796 or NH8B_1552

12. L-methionine methanethiol-lyase (deaminating;2-oxobutanoate-forming), EC 4.4.1.11
   H2O + L-methionine zwitterion <=> NH4(+) + 2-oxobutanoate + methanethiol  (intracellular)
   Genes: NH8B_3749

13. L-Cystine L-Cysteine-lyase (deaminating), EC 4.4.1.1, 4.4.1.8
   H2O + L-cystine zwitterion <=> NH4(+) + pyruvate + 3-disulfanyl-L-alanine zwitterion  (intracellular)
   Genes: NH8B_3570

14. L-Cysteine hydrogen-sulfide-lyase (deaminating; pyruvate-forming), EC 4.1.99.1, 4.4.1.1, 4.4.1.8
   H2O + L-cysteine zwitterion <=> H(+) + NH4(+) + pyruvate + hydrogen sulfide  (intracellular)
   Genes: NH8B_3570

15. O3-acetyl-L-serine:hydrogen-sulfide 2-amino-2-carboxyethyltransferase, EC 2.5.1.47, 2.5.1.49, 2.5.1.65, 4.2.99.8
   acetate + L-cysteine zwitterion <=> O-acetyl-L-serine zwitterion + hydrogen sulfide  (intracellular)
   Genes: NH8B_0436 or NH8B_2511 or NH8B_3175 or NH8B_3216

16. acetyl-CoA:L-serine O-acetyltransferase, EC 2.3.1.30
   CoA + O-acetyl-L-serine zwitterion <=> acetyl-CoA(4-) + L-serine  (intracellular)
   Genes: NH8B_0207

17. Acetyl-CoA:L-homoserine O-acetyltransferase, EC 2.3.1.31
   CoA + O-acetyl-L-homoserine zwitterion <=> acetyl-CoA(4-) + L-homoserine zwitterion  (intracellular)
   Genes: NH8B_3716

18. L-Homoserine:NAD+ oxidoreductase, EC 1.1.1.3
   H(+) + NADH(2-) + L-aspartate 4-semialdehyde <=> L-homoserine zwitterion + NAD(+)  (intracellular)
   Genes: NH8B_3379 or NH8B_3755

19. L-homoserine:NADP+ oxidoreductase, EC 1.1.1.3
   H(+) + L-aspartate 4-semialdehyde + NADPH <=> L-homoserine zwitterion + NADP(+)  (intracellular)
   Genes: NH8B_3379 or NH8B_3755

20. L-Aspartate-4-semialdehyde:NADP+ oxidoreductase (phosphorylating), EC 1.2.1.11
   H(+) + 4-phosphonato-L-aspartic acid(2-) + NADPH <=> L-aspartate 4-semialdehyde + NADP(+) + phosphate  (intracellular)
   Genes: NH8B_1494 or NH8B_1495

21. L-Serine hydro-lyase, EC 4.3.1.17
   2-aminoacrylic acid + H2O <=> L-serine  (intracellular)
   Genes: NH8B_1343 or NH8B_1411

22. O3-Acetyl-L-serine acetate-lyase (adding hydrogen sulfide), EC 2.5.1.47, 2.5.1.48
   H(+) + S-sulfo-L-cysteine + acetate <=> trioxidosulfanidosulfate(1-) + O-acetyl-L-serine zwitterion  (intracellular)
   Genes: NH8B_3216

23. 3-Mercaptopyruvate:cyanide sulfurtransferase, EC 2.8.1.2
   pyruvate + trioxidosulfanidosulfate(1-) <=> 3-mercaptopyruvate + HSO(3)(-)  (intracellular)
   Genes: NH8B_0308

24. L-Methionine:oxygen oxidoreductase (deaminating), EC 1.4.3.2
   H2O + dioxygen + L-methionine zwitterion <=> NH4(+) + hydrogen peroxide + 4-methylthio-2-oxobutanoate  (intracellular)
   Genes: NH8B_1478 or NH8B_2658

25. ATP:L-aspartate 4-phosphotransferase, EC 2.7.2.4
   ATP + L-aspartate(1-) <=> 4-phosphonato-L-aspartic acid(2-) + ADP  (intracellular)
   Genes: NH8B_3369

26. S-methyl-5'-thioadenosine:phosphate S-methyl-5-thio-alpha-D-ribosyl-transferase, EC 2.4.2.28
   adenine + S-methyl-5-thio-alpha-D-ribose 1-phosphate(2-) <=> 5'-S-methyl-5'-thioadenosine + phosphate  (intracellular)
   Genes: NH8B_0479

27. Methylthioadenosine methylthioribohydrolase, EC 3.2.2.16, 3.2.2.9
   adenine + 5-S-methyl-5-thio-alpha-D-ribofuranose <=> 5'-S-methyl-5'-thioadenosine + H2O  (intracellular)
   Genes: NH8B_0057

28. S-adenosylmethioninamine:putrescine 3-aminopropyltransferase, EC 2.5.1.16
   H(+) + spermidine(3+) + 5'-S-methyl-5'-thioadenosine <=> putrescine + S-adenosylmethioninaminium  (intracellular)
   Genes: NH8B_0412

29. S-adenosylmethioninamine:spermidine 3-aminopropyltransferase, EC 2.5.1.16, 2.5.1.22
   H(+) + 5'-S-methyl-5'-thioadenosine + spermine(4+) <=> spermidine(3+) + S-adenosylmethioninaminium  (intracellular)
   Genes: NH8B_0412

30. S-Adenosyl-L-homocysteine homocysteinylribohydrolase, EC 3.2.2.9
   adenine + S-(5-deoxy-D-ribos-5-yl)-L-homocysteine zwitterion <=> S-adenosyl-L-homocysteine + H2O  (intracellular)
   Genes: NH8B_0057